Organism: Trochodendron aralioides
Source: MapMan bin assignment (PLAZA 5.0)

Genes assigned to this bin (2):
- TAR636G0591
- TAR623G0479

MapMan bin: Vesicle trafficking > exocytic trafficking > Exocyst complex > component SEC15
Identifier: 22.5.1.7
Parent bin: Vesicle trafficking > exocytic trafficking > Exocyst complex
